Organism: Ovis aries

Receptors in cell-cell communication lists:
1. NPR1: listed by ConnectomeDB2025; inferred from the human pair; PMID 1309330, 39261724
2. NPR2: listed by ConnectomeDB2025; inferred from the human pair; PMID 2570358
3. NPR3: listed by ConnectomeDB2025; inferred from the human pair; PMID 11533490, 1309330, 7901875

Ligand: NPPB
Protein name: Natriuretic peptides B